GMP biosynthesis in Aquimarina algicola

Class: Purine metabolism. Proteins placed by automatic annotation (unreviewed entries).

Sub-pathway: GMP from XMP (L-Gln route)
Step 1 of 1: GMP synthase (glutamine-hydrolyzing) (EC 6.3.5.2). Genes: guaA (FHK87_17640, A0A504JED8)
  XMP + L-glutamine + ATP + H2O = GMP + L-glutamate + AMP + diphosphate + 2 H(+) [RHEA:11680]
